Protein lipoylation via endogenous pathway in Leptospira kanakyensis

Class: Protein modification. Proteins placed by automatic annotation (unreviewed entries).

Sub-pathway: protein N(6)-(lipoyl)lysine from octanoyl-[acyl-carrier-protein]
Step 1 of 2: lipoyl(octanoyl) transferase (EC 2.3.1.181). Genes: lipB (EHQ18_14530, A0A6N4QAS0)
  octanoyl-[ACP] + L-lysyl-[protein] = N(6)-octanoyl-L-lysyl-[protein] + holo-[ACP] + H(+) [RHEA:17665]
Step 2 of 2: lipoyl synthase (EC 2.8.1.8). Genes: lipA (EHQ18_06235, A0A6N4QM03)
  [[Fe-S] cluster scaffold protein carrying a second [4Fe-4S](2+) cluster] + N(6)-octanoyl-L-lysyl-[protein] + 2 oxidized [2Fe-2S]-[ferredoxin] + 2 S-adenosyl-L-methionine + 4 H(+) = [[Fe-S] cluster scaffold protein] + N(6)-[(R)-dihydrolipoyl]-L-lysyl-[protein] + 4 Fe(3+) + 2 hydrogen sulfide + 2 5'-deoxyadenosine + 2 L-methionine + 2 reduced [2Fe-2S]-[ferredoxin] [RHEA:16585]
